Glutathione metabolism in Streptomyces pratensis ATCC 33331

Class: Sulfur metabolism. Proteins placed by automatic annotation (unreviewed entries).

Member: glutathione gamma-glutamate hydrolase (EC 3.4.19.13); gamma-glutamyltransferase (EC 2.3.2.2). Genes: Sfla_0971 (A0A8D4BAN5)
  an S-substituted glutathione + H2O = an S-substituted L-cysteinylglycine + L-glutamate [RHEA:59468]
  glutathione + H2O = L-cysteinylglycine + L-glutamate [RHEA:28807]
  an N-terminal (5-L-glutamyl)-[peptide] + an alpha-amino acid = 5-L-glutamyl amino acid + an N-terminal L-alpha-aminoacyl-[peptide] [RHEA:23904]
